Endosomal Sorting Complex Required For Transport (ESCRT)

Organism: Drosophila melanogaster
Source: Reactome R-DME-917729; GO: endosomal transport (GO:0016197)

Inferred computationally, by protein orthology, from the curated human pathway; names of forms and residue numbers follow that pathway's proteins.

Parent pathway: Membrane Trafficking

Evidence (PubMed): 19345195, 17988873, 17450176

Steps in order:

(1) Cargo Recognition And Sorting
Equation: ESCRT-I [endosome membrane] + ESCRT-0/Cargo Complex [endosome membrane] → ESCRT-0 [cytosol] + ESCRT-I/Cargo Complex [endosome membrane]
Where:
  ESCRT-I = complex of VPS28, TSG101, VPS37, MVB12,UBAP1
  VPS37 = any of Homologues of VPS37B, Homologues of VPS37C, Vps37B(1-251)
  Homologues of VPS37B = any of Vsp37A(1-285), VPS37B
  Homologues of VPS37C = any of Vsp37A(1-355), Vps37B(1-355)
  MVB12,UBAP1 = any of Mvb12, UBAP1 (CG10435)
  ESCRT-0/Cargo Complex = complex of ESCRT-0, Ubiquinated and PIP3 Endosmal Membrane Bound Cargo
  ESCRT-0 = complex of STAM, HGS (Hrs)
  Ubiquinated and PIP3 Endosmal Membrane Bound Cargo = complex of PIP3, ubiquitin
  PIP3 = 1-phosphatidyl-1D-myo-inositol 3,4,5-trisphosphate(7-)
  ubiquitin = any of RpL40(1-76), Ubi-p5E(1-76), Ubi-p63E(1-76), RpS27A(1-76)
  ESCRT-I/Cargo Complex = complex of Ubiquinated and PIP3 Endosmal Membrane Bound Cargo, ESCRT-I
Evidence (PubMed): 19345195, 15218037, 14624836
Next: step 2

(2) Cargo Sequestration
Equation: ESCRT-II [cytosol] + ESCRT-I/Cargo Complex [endosome membrane] → ESCRT-I [endosome membrane] + ESCRT-II/Cargo Complex [endosome membrane]
Where:
  ESCRT-II = complex of lsn, 2 VPS25, VPS36
  ESCRT-II/Cargo Complex = complex of Ubiquinated and PIP3 Endosmal Membrane Bound Cargo, ESCRT-II
Evidence (PubMed): 19345195, 15218037, 21757351
Next: step 3

(3) MVB Vesicle Formation
Equation: ESCRT-III [cytosol] + ESCRT-II/Cargo Complex [endosome membrane] → ESCRT-II [cytosol] + ESCRT-III/Cargo Complex [endosome membrane]
Where:
  ESCRT-III = complex of shrb, Vps20, Ghost homologue of CHMP7, CHMP2, Vps24
  CHMP2 = any of Vps2, CHMP2B
  ESCRT-III/Cargo Complex = complex of Ubiquinated and PIP3 Endosmal Membrane Bound Cargo, ESCRT-III
Evidence (PubMed): 19345195, 16973552, 16371348

Genes (20): CG10435, CHMP2B, Hrs, Mvb12, RpL40, RpS27A, Stam, TSG101, Ubi-p5E, Ubi-p63E, Vps2, Vps20, Vps24, Vps25, Vps28, Vps36, Vps37B, Vsp37A, lsn, shrb